One subsystem of AGORA2 Paenibacillus barengoltzii G22, a genome-scale metabolic model of Paenibacillus barengoltzii G22, version 2.01: 15 reactions and 15 genes.
Reactions are grouped by the subsystem they have in other AGORA2 strains.

reaction | equation | compartment | EC | gene rule | PMID
ATP phosphoribosyltransferase | ATP + 5-Phospho-alpha-D-ribose 1-diphosphate => Diphosphate + 1-(5-Phosphoribosyl)-ATP | cytoplasm | 2.4.2.17 | 1235795.3.3619_1.peg or 1235795.3.3620_2.peg | -
phosphoribosyl-ATP pyrophosphatase | H2O + 1-(5-Phosphoribosyl)-ATP => H+ + Diphosphate + 1-(5-Phosphoribosyl)-AMP | cytoplasm | 3.6.1.31 | 1235795.3.3613_5_4.peg | -
phosphoribosyl-AMP cyclohydrolase | H2O + 1-(5-Phosphoribosyl)-AMP => 1-(5-Phosphoribosyl)-5-[(5-phosphoribosylamino)methylideneamino]imidazole-4-carboxamide | cytoplasm | 3.5.4.19 | 1235795.3.3613_5_4.peg | -
1-(5-phosphoribosyl)-5-[(5-phosphoribosylamino)methylideneamino)imidazole-4-carboxamide isomerase | 1-(5-Phosphoribosyl)-5-[(5-phosphoribosylamino)methylideneamino]imidazole-4-carboxamide <=> 5-[(5-phospho-1-deoxyribulos-1-ylamino)methylideneamino]-1-(5-phosphoribosyl)imidazole-4-carboxamide | cytoplasm | 5.3.1.16 | 1235795.3.3615_6.peg | -
Imidazole-glycerol-3-phosphate synthase | L-glutamine + 5-[(5-phospho-1-deoxyribulos-1-ylamino)methylideneamino]-1-(5-phosphoribosyl)imidazole-4-carboxamide => 5-Amino-1-(5-Phospho-D-ribosyl)imidazole-4-carboxamide + D-erythro-1-(Imidazol-4-yl)glycerol 3-phosphate + L-glutamate + H+ | cytoplasm | 2.4.2.- | 1235795.3.3616_7.peg | -
imidazoleglycerol-phosphate dehydratase | D-erythro-1-(Imidazol-4-yl)glycerol 3-phosphate => H2O + 3-(Imidazol-4-yl)-2-oxopropyl phosphate | cytoplasm | 4.2.1.19 | 1235795.3.3617_8.peg | -
Histidinol-phosphate aminotransferase (EC 2.6.1.9) | 2-Oxoglutarate + L-Histidinol phosphate <=> L-glutamate + 3-(Imidazol-4-yl)-2-oxopropyl phosphate | cytoplasm | 2.6.1.9 | 1235795.3.1232_9.peg | -
formimidoylglutamase | N-Formimidoyl-L-glutamate + H2O + H+ => Formamide + L-glutamate | cytoplasm | 3.5.3.8 | g.31355.CDS.2337 | -
histidinol-phosphatase | H2O + L-Histidinol phosphate => L-Histidinol + phosphate | cytoplasm | 3.1.3.15 | 1235795.3.3612_11.peg or 1235795.3.387_11.peg | -
histidinol dehydrogenase | H2O + L-Histidinol + 2 NAD+ => 3 H+ + L-histidine + 2 NADH | cytoplasm | 1.1.1.23 | 1235795.3.3618_15.peg | -
Histidine Decarboxylase | H+ + L-histidine => CO2 + Histamine | cytoplasm | 4.1.1.22, 4.1.1.28 | g.31355.CDS.663 | -
L-histidinol:NAD+ oxidoreductase | L-Histidinol + NAD+ <=> H+ + L-Histidinal + NADH | cytoplasm | - | g.31355.CDS.3713 or g.31355.CDS.3713 | -
L-histidinal:NAD+ oxidoreductase | H2O + L-Histidinal + NAD+ => 2 H+ + L-histidine + NADH | cytoplasm | - | g.31355.CDS.3713 or g.31355.CDS.3713 | -
Imidazole Acetaldeyde Dehydrogenase | H2O + imidazole-4-acetaldehyde + NAD+ => 2 H+ + imidazol-4-ylacetate + NADH | cytoplasm | 1.2.1.3 | g.31355.CDS.3040 | -
iad[c] amidohydrolase | H2O + Indole-3-acetamide => indole-3-acetate + Ammonium | cytoplasm | 3.5.1.4 | g.31355.CDS.1572 | -

Subsystem: Histidine metabolism